Tetrahydrofolylpolyglutamate biosynthesis in Piromyces finnis

Class: Cofactor biosynthesis. Proteins placed by automatic annotation (unreviewed entries).

Member: tetrahydrofolate synthase (EC 6.3.2.17). Genes: BCR36DRAFT_580764 (A0A1Y1VHD8)
  (6S)-5,6,7,8-tetrahydrofolyl-(gamma-L-Glu)(n) + L-glutamate + ATP = (6S)-5,6,7,8-tetrahydrofolyl-(gamma-L-Glu)(n+1) + ADP + phosphate + H(+) [RHEA:10580]
Member: dihydrofolate synthase (EC 6.3.2.12). Genes: BCR36DRAFT_365910 (A0A1Y1VMR2)
  7,8-dihydropteroate + L-glutamate + ATP = 7,8-dihydrofolate + ADP + phosphate + H(+) [RHEA:23584]
